D-alanine biosynthesis in Propioniciclava tarda

Class: Amino-acid biosynthesis. Proteins placed by automatic annotation (unreviewed entries).

Sub-pathway: D-alanine from L-alanine
Step 1 of 1: alanine racemase (EC 5.1.1.1). Genes: alr (ET996_08540, A0A4Q9KKK3)
  L-alanine = D-alanine [RHEA:20249]
